Pentose phosphate pathway in Verticillium alfalfae VaMs.102

Class: Carbohydrate degradation. Proteins placed by automatic annotation (unreviewed entries).

Sub-pathway: D-ribose 5-phosphate from D-ribulose 5-phosphate (non-oxidative stage)
Step 1 of 1: ribose-5-phosphate isomerase (EC 5.3.1.6). Genes: VDBG_08401 (C9STY0)
  aldehydo-D-ribose 5-phosphate = D-ribulose 5-phosphate [RHEA:14657]

Sub-pathway: D-glyceraldehyde 3-phosphate and beta-D-fructose 6-phosphate from D-ribose 5-phosphate and D-xylulose 5-phosphate (non-oxidative stage)
Step 2 of 3: transaldolase (EC 2.2.1.2). Genes: VDBG_02160 (C9S9I8)
  D-sedoheptulose 7-phosphate + D-glyceraldehyde 3-phosphate = D-erythrose 4-phosphate + beta-D-fructose 6-phosphate [RHEA:17053]

Sub-pathway: D-ribulose 5-phosphate from D-glucose 6-phosphate (oxidative stage)
Step 1 of 3: glucose-6-phosphate dehydrogenase (NADP(+)) (EC 1.1.1.49); glucose-6-phosphate dehydrogenase [NAD(P)(+)] (EC 1.1.1.363). Genes: VDBG_04947 (C9SIR5)
  D-glucose 6-phosphate + NADP(+) = 6-phospho-D-glucono-1,5-lactone + NADPH + H(+) [RHEA:15841]
Step 2 of 3: 6-phosphogluconolactonase (EC 3.1.1.31). Genes: VDBG_08853 (C9SVC8)
  6-phospho-D-glucono-1,5-lactone + H2O = 6-phospho-D-gluconate + H(+) [RHEA:12556]
Step 3 of 3: phosphogluconate dehydrogenase (NADP(+)-dependent, decarboxylating) (EC 1.1.1.44). Genes: VDBG_04873 (C9SIJ1)
  6-phospho-D-gluconate + NADP(+) = D-ribulose 5-phosphate + CO2 + NADPH [RHEA:10116]

Sub-pathway: D-xylulose 5-phosphate from D-ribulose 5-phosphate (non-oxidative stage)
Step 1 of 1: ribulose-phosphate 3-epimerase (EC 5.1.3.1). Genes: VDBG_04444 (C9SJH3)
  D-ribulose 5-phosphate = D-xylulose 5-phosphate [RHEA:13677]

Not placed at a step:
Other members. Genes: VDBG_03797 (C9SH94)
